Glycogen biosynthesis in Aspergillus ibericus CBS 121593

Class: Glycan biosynthesis. Proteins placed by automatic annotation (unreviewed entries).

Member: glycogen(starch) synthase (EC 2.4.1.11). Genes: BO80DRAFT_25260 (A0A395H633)
  [(1->4)-alpha-D-glucosyl](n) + UDP-alpha-D-glucose = [(1->4)-alpha-D-glucosyl](n+1) + UDP + H(+) [RHEA:18549]
Other members. Genes: BO80DRAFT_505303 (A0A395GMR0)
